Organism: Campylobacter rectus RM3267. Proteins placed by automatic annotation (unreviewed entries).

Member: demethylmenaquinone methyltransferase (EC 2.1.1.163). Genes: ubiE (CAMRE0001_1877, B9CYP6)
  a 2-demethylmenaquinol + S-adenosyl-L-methionine = a menaquinol + S-adenosyl-L-homocysteine + H(+) [RHEA:42640]

Pathway: ubiquinone biosynthesis (cofactor biosynthesis) in Campylobacter rectus RM3267.
